Aromatic Compounds Degradation, Toluene Pathway in Olleya marilimosa CAM030
Subsystem of EMBL GEMs Olleya marilimosa CAM030, a genome-scale metabolic model of Olleya marilimosa CAM030. It holds 4 reactions and 2 genes.
The model file names no subsystems; reactions are grouped by the subsystem or pathway that their identifiers have in BiGG, VMH, KEGG or MetaCyc, so a group may be only a fragment of its pathway.

1. Catechol 2 3 dioxygenase (CAT23DOX), EC 1.13.11.2
   O2 + Catechol → 2-Hydroxymuconate semialdehyde  (cytosol)

2. 2 Hydroxymuconate semialdehyde (HMSD), EC 1.2.1.85
   H2O + NAD+ + 2-Hydroxymuconate semialdehyde → 3 H+ + NADH + 2-Hydroxymuconate  (cytosol)
   Genes: M890_RS0111845

3. 4 oxalocrotonate tautomerase (4OT), EC 5.3.2.6
   2-Hydroxymuconate ⇌ 4-oxalocrotonate  (cytosol)

4. 4 oxalocrotonate decarboxylase (4OD)
   H+ + 4-oxalocrotonate → CO2 + 2-Oxopent-4-enoate  (cytosol)
   Genes: trhA

Genes: trhA, M890_RS0111845